A KEGG organism pathway
Organism: Carnobacterium maltaromaticum (Prokaryotes > Bacteria > Bacilli > Carnobacterium)
Genes are placed on KEGG's reference pathway by orthology. The organism may not use every step.

[Reaction sequence 1]
Step 1: Pyruvate => (S)-2-Acetolactate. (S)-2-Acetolactate + CO2 <=> 2 Pyruvate (R00226, EC 2.2.1.6). Catalysed by acetolactate synthase I/II/III large subunit: alsS (BN424_1210), ilvB (BN424_3607); acetolactate synthase I/III small subunit: ilvN (BN424_3606).
Step 2: (S)-2-Acetolactate <=> 3-Hydroxy-3-methyl-2-oxobutanoic acid (R05071, EC 1.1.1.86). Catalysed by ketol-acid reductoisomerase: ilvC (BN424_3605).
Step 3: 3-Hydroxy-3-methyl-2-oxobutanoic acid <=> (R)-2,3-Dihydroxy-3-methylbutanoate. (R)-2,3-Dihydroxy-3-methylbutanoate + NADP+ <=> 3-Hydroxy-3-methyl-2-oxobutanoic acid + NADPH + H+ (R04440, EC 1.1.1.86). Catalysed by ketol-acid reductoisomerase: ilvC.
* Alternative to steps 2-3: (S)-2-Acetolactate => (R)-2,3-Dihydroxy-3-methylbutanoate. (R)-2,3-Dihydroxy-3-methylbutanoate + NADP+ <=> (S)-2-Acetolactate + NADPH + H+ (R04439, EC 1.1.1.86). Catalysed by ketol-acid reductoisomerase: ilvC.
Step 4: (R)-2,3-Dihydroxy-3-methylbutanoate => 3-Methyl-2-oxobutanoic acid. (R)-2,3-Dihydroxy-3-methylbutanoate <=> 3-Methyl-2-oxobutanoic acid + H2O (R04441, EC 4.2.1.9). Catalysed by dihydroxy-acid dehydratase: ilvD (BN424_3608).
Step 5: 3-Methyl-2-oxobutanoic acid => L-Valine. L-Valine + 2-Oxoglutarate <=> 3-Methyl-2-oxobutanoic acid + L-Glutamate (R01214, EC 2.6.1.42). Catalysed by branched-chain amino acid aminotransferase: ilvE (BN424_3440).
Step 6: New starting compound: 2-Oxobutanoate => (S)-2-Aceto-2-hydroxybutanoate. Pyruvate + 2-Oxobutanoate <=> (S)-2-Aceto-2-hydroxybutanoate + CO2 (R08648, EC 2.2.1.6). Catalysed by acetolactate synthase I/II/III large subunit: alsS, ilvB; acetolactate synthase I/III small subunit: ilvN.
Step 7: (S)-2-Aceto-2-hydroxybutanoate <=> (R)-3-Hydroxy-3-methyl-2-oxopentanoate (R05069, EC 1.1.1.86). Catalysed by ketol-acid reductoisomerase: ilvC.
Step 8: (R)-3-Hydroxy-3-methyl-2-oxopentanoate <=> (R)-2,3-Dihydroxy-3-methylpentanoate. (R)-2,3-Dihydroxy-3-methylpentanoate + NADP+ <=> (R)-3-Hydroxy-3-methyl-2-oxopentanoate + NADPH + H+ (R05068, EC 1.1.1.86). Catalysed by ketol-acid reductoisomerase: ilvC.
Step 9: (R)-2,3-Dihydroxy-3-methylpentanoate => (S)-3-Methyl-2-oxopentanoic acid. (R)-2,3-Dihydroxy-3-methylpentanoate <=> (S)-3-Methyl-2-oxopentanoic acid + H2O (R05070, EC 4.2.1.9). Catalysed by dihydroxy-acid dehydratase: ilvD.
Step 10: (S)-3-Methyl-2-oxopentanoic acid => L-Isoleucine. L-Isoleucine + 2-Oxoglutarate <=> (S)-3-Methyl-2-oxopentanoic acid + L-Glutamate (R02199, EC 2.6.1.42). Catalysed by branched-chain amino acid aminotransferase: ilvE.

[Reaction sequence 2]
Step 1: 3-Methyl-2-oxobutanoic acid + Acetyl-CoA => alpha-Isopropylmalate. alpha-Isopropylmalate + CoA <=> Acetyl-CoA + 3-Methyl-2-oxobutanoic acid + H2O (R01213, EC 2.3.3.13). Catalysed by 2-isopropylmalate synthase: leuA (BN424_3604).
Step 2: alpha-Isopropylmalate <=> (2R,3S)-3-Isopropylmalate. alpha-Isopropylmalate <=> 2-Isopropylmaleate + H2O (R03968, EC 4.2.1.33). Catalysed by 3-isopropylmalate/(R)-2-methylmalate dehydratase large subunit: leuC (BN424_3602); 3-isopropylmalate/(R)-2-methylmalate dehydratase small subunit: leuD (BN424_3601). Then: (2R,3S)-3-Isopropylmalate <=> 2-Isopropylmaleate + H2O (R04001, EC 4.2.1.33). Catalysed by 3-isopropylmalate/(R)-2-methylmalate dehydratase large subunit: leuC; 3-isopropylmalate/(R)-2-methylmalate dehydratase small subunit: leuD.
Step 3: (2R,3S)-3-Isopropylmalate => 4-Methyl-2-oxopentanoate. (2R,3S)-3-Isopropylmalate + NAD+ <=> (2S)-2-Isopropyl-3-oxosuccinate + NADH + H+ (R04426, EC 1.1.1.85). Catalysed by 3-isopropylmalate dehydrogenase: leuB (BN424_3603). Then: 4-Methyl-2-oxopentanoate + CO2 <=> (2S)-2-Isopropyl-3-oxosuccinate (R01652). Non-enzymatic.

[Reaction sequence 3 (genes listed for only part of it)]
Step 1: Pyruvate => (R)-2-Methylmalate. Reaction R07399. No gene is listed for this step.
Step 2: (R)-2-Methylmalate => 2-Methylmaleate. (R)-2-Methylmalate <=> 2-Methylmaleate + H2O (R03896, EC 4.2.1.35). Catalysed by 3-isopropylmalate/(R)-2-methylmalate dehydratase large subunit: leuC; 3-isopropylmalate/(R)-2-methylmalate dehydratase small subunit: leuD.
Step 3: 2-Methylmaleate => D-erythro-3-Methylmalate. 2-Methylmaleate + H2O <=> D-erythro-3-Methylmalate (R03898, EC 4.2.1.35). Catalysed by 3-isopropylmalate/(R)-2-methylmalate dehydratase large subunit: leuC; 3-isopropylmalate/(R)-2-methylmalate dehydratase small subunit: leuD.
Step 4: D-erythro-3-Methylmalate => 2-Oxobutanoate. 2-Oxobutanoate + CO2 + NADH + H+ <=> D-erythro-3-Methylmalate + NAD+ (R00994, EC 1.1.1.85). Catalysed by 3-isopropylmalate dehydrogenase: leuB.

[Further reactions]
* L-Threonine => 2-Oxobutanoate. L-Threonine <=> 2-Oxobutanoate + Ammonia (R00996, EC 4.3.1.19). Catalysed by threonine dehydratase: ilvA (BN424_3600).
* L-Leucine <=> 4-Methyl-2-oxopentanoate. L-Leucine + 2-Oxoglutarate <=> 4-Methyl-2-oxopentanoate + L-Glutamate (R01090, EC 2.6.1.42). Catalysed by branched-chain amino acid aminotransferase: ilvE.

Name of this pathway: Valine, leucine and isoleucine biosynthesis - Carnobacterium maltaromaticum
KEGG pathway cml00290
Class: Metabolism > Amino acid metabolism

[Modules complete in this genome]
* Valine/isoleucine biosynthesis, pyruvate => valine / 2-oxobutanoate => isoleucine (M00019)
* Isoleucine biosynthesis, threonine => 2-oxobutanoate => isoleucine (M00570)
* Leucine biosynthesis, 2-oxoisovalerate => 2-oxoisocaproate (M00432)
